Steroid biosynthesis in Kluyveromyces lactis (part 2 of 2)
Subsystem of ecModel_batch_improved (Yeast-Species-GEMs, ec_Kluyveromyces_lactis_GEM), a genome-scale metabolic model of Kluyveromyces lactis. It holds 228 reactions and 21 genes.

119. TAG lipase (1-16:0, 2-18:1, 3-16:1), lipid particle (No2)
   0.00015579 prot_Q6CXK3 [cytoplasm] + pmet_r_3281 [lipid particle] -> H+ [lipid particle] + palmitoleate [lipid particle] + diglyceride (1-16:0, 2-18:1) [lipid particle]
   Genes: Q6CXK3_KLULA

120. TAG lipase (1-16:0, 2-18:1, 3-16:1), lipid particle (No3)
   0.00015579 prot_Q6CX94 [cytoplasm] + pmet_r_3281 [lipid particle] -> H+ [lipid particle] + palmitoleate [lipid particle] + diglyceride (1-16:0, 2-18:1) [lipid particle]
   Genes: Q6CX94_KLULA

121. TAG lipase (1-16:0, 2-18:1, 3-18:0), lipid particle (arm)
   triglyceride (1-16:0, 2-18:1, 3-18:0) + H2O -> pmet_r_3282  (lipid particle)
   Genes: Q6CM48_KLULA or Q6CXK3_KLULA or Q6CX94_KLULA

122. TAG lipase (1-16:0, 2-18:1, 3-18:0), lipid particle (No1)
   0.00015579 prot_Q6CM48 [cytoplasm] + pmet_r_3282 [lipid particle] -> H+ [lipid particle] + stearate [lipid particle] + diglyceride (1-16:0, 2-18:1) [lipid particle]
   Genes: Q6CM48_KLULA

123. TAG lipase (1-16:0, 2-18:1, 3-18:0), lipid particle (No2)
   0.00015579 prot_Q6CXK3 [cytoplasm] + pmet_r_3282 [lipid particle] -> H+ [lipid particle] + stearate [lipid particle] + diglyceride (1-16:0, 2-18:1) [lipid particle]
   Genes: Q6CXK3_KLULA

124. TAG lipase (1-16:0, 2-18:1, 3-18:0), lipid particle (No3)
   0.00015579 prot_Q6CX94 [cytoplasm] + pmet_r_3282 [lipid particle] -> H+ [lipid particle] + stearate [lipid particle] + diglyceride (1-16:0, 2-18:1) [lipid particle]
   Genes: Q6CX94_KLULA

125. TAG lipase (1-16:0, 2-18:1, 3-18:1), lipid particle (arm)
   triglyceride (1-16:0, 2-18:1, 3-18:1) + H2O -> pmet_r_3283  (lipid particle)
   Genes: Q6CM48_KLULA or Q6CXK3_KLULA or Q6CX94_KLULA

126. TAG lipase (1-16:0, 2-18:1, 3-18:1), lipid particle (No1)
   0.00015579 prot_Q6CM48 [cytoplasm] + pmet_r_3283 [lipid particle] -> H+ [lipid particle] + oleate [lipid particle] + diglyceride (1-16:0, 2-18:1) [lipid particle]
   Genes: Q6CM48_KLULA

127. TAG lipase (1-16:0, 2-18:1, 3-18:1), lipid particle (No2)
   0.00015579 prot_Q6CXK3 [cytoplasm] + pmet_r_3283 [lipid particle] -> H+ [lipid particle] + oleate [lipid particle] + diglyceride (1-16:0, 2-18:1) [lipid particle]
   Genes: Q6CXK3_KLULA

128. TAG lipase (1-16:0, 2-18:1, 3-18:1), lipid particle (No3)
   0.00015579 prot_Q6CX94 [cytoplasm] + pmet_r_3283 [lipid particle] -> H+ [lipid particle] + oleate [lipid particle] + diglyceride (1-16:0, 2-18:1) [lipid particle]
   Genes: Q6CX94_KLULA

129. TAG lipase (1-16:1, 2-18:1, 3-16:0), lipid particle (arm)
   triglyceride (1-16:1, 2-18:1, 3-16:0) + H2O -> pmet_r_3284  (lipid particle)
   Genes: Q6CM48_KLULA or Q6CXK3_KLULA or Q6CX94_KLULA

130. TAG lipase (1-16:1, 2-18:1, 3-16:0), lipid particle (No1)
   0.00015579 prot_Q6CM48 [cytoplasm] + pmet_r_3284 [lipid particle] -> H+ [lipid particle] + palmitate [lipid particle] + diglyceride (1-16:1, 2-18:1) [lipid particle]
   Genes: Q6CM48_KLULA

131. TAG lipase (1-16:1, 2-18:1, 3-16:0), lipid particle (No2)
   0.00015579 prot_Q6CXK3 [cytoplasm] + pmet_r_3284 [lipid particle] -> H+ [lipid particle] + palmitate [lipid particle] + diglyceride (1-16:1, 2-18:1) [lipid particle]
   Genes: Q6CXK3_KLULA

132. TAG lipase (1-16:1, 2-18:1, 3-16:0), lipid particle (No3)
   0.00015579 prot_Q6CX94 [cytoplasm] + pmet_r_3284 [lipid particle] -> H+ [lipid particle] + palmitate [lipid particle] + diglyceride (1-16:1, 2-18:1) [lipid particle]
   Genes: Q6CX94_KLULA

133. TAG lipase (1-16:1, 2-18:1, 3-16:1), lipid particle (arm)
   triglyceride (1-16:1, 2-18:1, 3-16:1) + H2O -> pmet_r_3285  (lipid particle)
   Genes: Q6CM48_KLULA or Q6CXK3_KLULA or Q6CX94_KLULA

134. TAG lipase (1-16:1, 2-18:1, 3-16:1), lipid particle (No1)
   0.00015579 prot_Q6CM48 [cytoplasm] + pmet_r_3285 [lipid particle] -> H+ [lipid particle] + palmitoleate [lipid particle] + diglyceride (1-16:1, 2-18:1) [lipid particle]
   Genes: Q6CM48_KLULA

135. TAG lipase (1-16:1, 2-18:1, 3-16:1), lipid particle (No2)
   0.00015579 prot_Q6CXK3 [cytoplasm] + pmet_r_3285 [lipid particle] -> H+ [lipid particle] + palmitoleate [lipid particle] + diglyceride (1-16:1, 2-18:1) [lipid particle]
   Genes: Q6CXK3_KLULA

136. TAG lipase (1-16:1, 2-18:1, 3-16:1), lipid particle (No3)
   0.00015579 prot_Q6CX94 [cytoplasm] + pmet_r_3285 [lipid particle] -> H+ [lipid particle] + palmitoleate [lipid particle] + diglyceride (1-16:1, 2-18:1) [lipid particle]
   Genes: Q6CX94_KLULA

137. TAG lipase (1-16:1, 2-18:1, 3-18:0), lipid particle (arm)
   triglyceride (1-16:1, 2-18:1, 3-18:0) + H2O -> pmet_r_3286  (lipid particle)
   Genes: Q6CM48_KLULA or Q6CXK3_KLULA or Q6CX94_KLULA

138. TAG lipase (1-16:1, 2-18:1, 3-18:0), lipid particle (No1)
   0.00015579 prot_Q6CM48 [cytoplasm] + pmet_r_3286 [lipid particle] -> H+ [lipid particle] + stearate [lipid particle] + diglyceride (1-16:1, 2-18:1) [lipid particle]
   Genes: Q6CM48_KLULA

139. TAG lipase (1-16:1, 2-18:1, 3-18:0), lipid particle (No2)
   0.00015579 prot_Q6CXK3 [cytoplasm] + pmet_r_3286 [lipid particle] -> H+ [lipid particle] + stearate [lipid particle] + diglyceride (1-16:1, 2-18:1) [lipid particle]
   Genes: Q6CXK3_KLULA

140. TAG lipase (1-16:1, 2-18:1, 3-18:0), lipid particle (No3)
   0.00015579 prot_Q6CX94 [cytoplasm] + pmet_r_3286 [lipid particle] -> H+ [lipid particle] + stearate [lipid particle] + diglyceride (1-16:1, 2-18:1) [lipid particle]
   Genes: Q6CX94_KLULA

141. TAG lipase (1-16:1, 2-18:1, 3-18:1), lipid particle (arm)
   triglyceride (1-16:1, 2-18:1, 3-18:1) + H2O -> pmet_r_3287  (lipid particle)
   Genes: Q6CM48_KLULA or Q6CXK3_KLULA or Q6CX94_KLULA

142. TAG lipase (1-16:1, 2-18:1, 3-18:1), lipid particle (No1)
   0.00015579 prot_Q6CM48 [cytoplasm] + pmet_r_3287 [lipid particle] -> H+ [lipid particle] + oleate [lipid particle] + diglyceride (1-16:1, 2-18:1) [lipid particle]
   Genes: Q6CM48_KLULA

143. TAG lipase (1-16:1, 2-18:1, 3-18:1), lipid particle (No2)
   0.00015579 prot_Q6CXK3 [cytoplasm] + pmet_r_3287 [lipid particle] -> H+ [lipid particle] + oleate [lipid particle] + diglyceride (1-16:1, 2-18:1) [lipid particle]
   Genes: Q6CXK3_KLULA

144. TAG lipase (1-16:1, 2-18:1, 3-18:1), lipid particle (No3)
   0.00015579 prot_Q6CX94 [cytoplasm] + pmet_r_3287 [lipid particle] -> H+ [lipid particle] + oleate [lipid particle] + diglyceride (1-16:1, 2-18:1) [lipid particle]
   Genes: Q6CX94_KLULA

145. TAG lipase (1-18:0, 2-18:1, 3-16:0), lipid particle (arm)
   triglyceride (1-18:0, 2-18:1, 3-16:0) + H2O -> pmet_r_3288  (lipid particle)
   Genes: Q6CM48_KLULA or Q6CXK3_KLULA or Q6CX94_KLULA

146. TAG lipase (1-18:0, 2-18:1, 3-16:0), lipid particle (No1)
   0.00015579 prot_Q6CM48 [cytoplasm] + pmet_r_3288 [lipid particle] -> H+ [lipid particle] + palmitate [lipid particle] + diglyceride (1-18:0, 2-18:1) [lipid particle]
   Genes: Q6CM48_KLULA

147. TAG lipase (1-18:0, 2-18:1, 3-16:0), lipid particle (No2)
   0.00015579 prot_Q6CXK3 [cytoplasm] + pmet_r_3288 [lipid particle] -> H+ [lipid particle] + palmitate [lipid particle] + diglyceride (1-18:0, 2-18:1) [lipid particle]
   Genes: Q6CXK3_KLULA

148. TAG lipase (1-18:0, 2-18:1, 3-16:0), lipid particle (No3)
   0.00015579 prot_Q6CX94 [cytoplasm] + pmet_r_3288 [lipid particle] -> H+ [lipid particle] + palmitate [lipid particle] + diglyceride (1-18:0, 2-18:1) [lipid particle]
   Genes: Q6CX94_KLULA

149. TAG lipase (1-18:0, 2-18:1, 3-16:1), lipid particle (arm)
   triglyceride (1-18:0, 2-18:1, 3-16:1) + H2O -> pmet_r_3289  (lipid particle)
   Genes: Q6CM48_KLULA or Q6CXK3_KLULA or Q6CX94_KLULA

150. TAG lipase (1-18:0, 2-18:1, 3-16:1), lipid particle (No1)
   0.00015579 prot_Q6CM48 [cytoplasm] + pmet_r_3289 [lipid particle] -> H+ [lipid particle] + palmitoleate [lipid particle] + diglyceride (1-18:0, 2-18:1) [lipid particle]
   Genes: Q6CM48_KLULA

151. TAG lipase (1-18:0, 2-18:1, 3-16:1), lipid particle (No2)
   0.00015579 prot_Q6CXK3 [cytoplasm] + pmet_r_3289 [lipid particle] -> H+ [lipid particle] + palmitoleate [lipid particle] + diglyceride (1-18:0, 2-18:1) [lipid particle]
   Genes: Q6CXK3_KLULA

152. TAG lipase (1-18:0, 2-18:1, 3-16:1), lipid particle (No3)
   0.00015579 prot_Q6CX94 [cytoplasm] + pmet_r_3289 [lipid particle] -> H+ [lipid particle] + palmitoleate [lipid particle] + diglyceride (1-18:0, 2-18:1) [lipid particle]
   Genes: Q6CX94_KLULA

153. TAG lipase (1-18:0, 2-18:1, 3-18:0), lipid particle (arm)
   triglyceride (1-18:0, 2-18:1, 3-18:0) + H2O -> pmet_r_3290  (lipid particle)
   Genes: Q6CM48_KLULA or Q6CXK3_KLULA or Q6CX94_KLULA

154. TAG lipase (1-18:0, 2-18:1, 3-18:0), lipid particle (No1)
   0.00015579 prot_Q6CM48 [cytoplasm] + pmet_r_3290 [lipid particle] -> H+ [lipid particle] + stearate [lipid particle] + diglyceride (1-18:0, 2-18:1) [lipid particle]
   Genes: Q6CM48_KLULA

155. TAG lipase (1-18:0, 2-18:1, 3-18:0), lipid particle (No2)
   0.00015579 prot_Q6CXK3 [cytoplasm] + pmet_r_3290 [lipid particle] -> H+ [lipid particle] + stearate [lipid particle] + diglyceride (1-18:0, 2-18:1) [lipid particle]
   Genes: Q6CXK3_KLULA

156. TAG lipase (1-18:0, 2-18:1, 3-18:0), lipid particle (No3)
   0.00015579 prot_Q6CX94 [cytoplasm] + pmet_r_3290 [lipid particle] -> H+ [lipid particle] + stearate [lipid particle] + diglyceride (1-18:0, 2-18:1) [lipid particle]
   Genes: Q6CX94_KLULA

157. TAG lipase (1-18:0, 2-18:1, 3-18:1), lipid particle (arm)
   triglyceride (1-18:0, 2-18:1, 3-18:1) + H2O -> pmet_r_3291  (lipid particle)
   Genes: Q6CM48_KLULA or Q6CXK3_KLULA or Q6CX94_KLULA

158. TAG lipase (1-18:0, 2-18:1, 3-18:1), lipid particle (No1)
   0.00015579 prot_Q6CM48 [cytoplasm] + pmet_r_3291 [lipid particle] -> H+ [lipid particle] + oleate [lipid particle] + diglyceride (1-18:0, 2-18:1) [lipid particle]
   Genes: Q6CM48_KLULA

159. TAG lipase (1-18:0, 2-18:1, 3-18:1), lipid particle (No2)
   0.00015579 prot_Q6CXK3 [cytoplasm] + pmet_r_3291 [lipid particle] -> H+ [lipid particle] + oleate [lipid particle] + diglyceride (1-18:0, 2-18:1) [lipid particle]
   Genes: Q6CXK3_KLULA

160. TAG lipase (1-18:0, 2-18:1, 3-18:1), lipid particle (No3)
   0.00015579 prot_Q6CX94 [cytoplasm] + pmet_r_3291 [lipid particle] -> H+ [lipid particle] + oleate [lipid particle] + diglyceride (1-18:0, 2-18:1) [lipid particle]
   Genes: Q6CX94_KLULA

161. TAG lipase (1-18:1, 2-18:1, 3-16:0), lipid particle (arm)
   triglyceride (1-18:1, 2-18:1, 3-16:0) + H2O -> pmet_r_3292  (lipid particle)
   Genes: Q6CM48_KLULA or Q6CXK3_KLULA or Q6CX94_KLULA

162. TAG lipase (1-18:1, 2-18:1, 3-16:0), lipid particle (No1)
   0.00015579 prot_Q6CM48 [cytoplasm] + pmet_r_3292 [lipid particle] -> H+ [lipid particle] + palmitate [lipid particle] + diglyceride (1-18:1, 2-18:1) [lipid particle]
   Genes: Q6CM48_KLULA

163. TAG lipase (1-18:1, 2-18:1, 3-16:0), lipid particle (No2)
   0.00015579 prot_Q6CXK3 [cytoplasm] + pmet_r_3292 [lipid particle] -> H+ [lipid particle] + palmitate [lipid particle] + diglyceride (1-18:1, 2-18:1) [lipid particle]
   Genes: Q6CXK3_KLULA

164. TAG lipase (1-18:1, 2-18:1, 3-16:0), lipid particle (No3)
   0.00015579 prot_Q6CX94 [cytoplasm] + pmet_r_3292 [lipid particle] -> H+ [lipid particle] + palmitate [lipid particle] + diglyceride (1-18:1, 2-18:1) [lipid particle]
   Genes: Q6CX94_KLULA

165. TAG lipase (1-18:1, 2-18:1, 3-16:1), lipid particle (arm)
   triglyceride (1-18:1, 2-18:1, 3-16:1) + H2O -> pmet_r_3293  (lipid particle)
   Genes: Q6CM48_KLULA or Q6CXK3_KLULA or Q6CX94_KLULA

166. TAG lipase (1-18:1, 2-18:1, 3-16:1), lipid particle (No1)
   0.00015579 prot_Q6CM48 [cytoplasm] + pmet_r_3293 [lipid particle] -> H+ [lipid particle] + palmitoleate [lipid particle] + diglyceride (1-18:1, 2-18:1) [lipid particle]
   Genes: Q6CM48_KLULA

167. TAG lipase (1-18:1, 2-18:1, 3-16:1), lipid particle (No2)
   0.00015579 prot_Q6CXK3 [cytoplasm] + pmet_r_3293 [lipid particle] -> H+ [lipid particle] + palmitoleate [lipid particle] + diglyceride (1-18:1, 2-18:1) [lipid particle]
   Genes: Q6CXK3_KLULA

168. TAG lipase (1-18:1, 2-18:1, 3-16:1), lipid particle (No3)
   0.00015579 prot_Q6CX94 [cytoplasm] + pmet_r_3293 [lipid particle] -> H+ [lipid particle] + palmitoleate [lipid particle] + diglyceride (1-18:1, 2-18:1) [lipid particle]
   Genes: Q6CX94_KLULA

169. TAG lipase (1-18:1, 2-18:1, 3-18:0), lipid particle (arm)
   triglyceride (1-18:1, 2-18:1, 3-18:0) + H2O -> pmet_r_3294  (lipid particle)
   Genes: Q6CM48_KLULA or Q6CXK3_KLULA or Q6CX94_KLULA

170. TAG lipase (1-18:1, 2-18:1, 3-18:0), lipid particle (No1)
   0.00015579 prot_Q6CM48 [cytoplasm] + pmet_r_3294 [lipid particle] -> H+ [lipid particle] + stearate [lipid particle] + diglyceride (1-18:1, 2-18:1) [lipid particle]
   Genes: Q6CM48_KLULA

171. TAG lipase (1-18:1, 2-18:1, 3-18:0), lipid particle (No2)
   0.00015579 prot_Q6CXK3 [cytoplasm] + pmet_r_3294 [lipid particle] -> H+ [lipid particle] + stearate [lipid particle] + diglyceride (1-18:1, 2-18:1) [lipid particle]
   Genes: Q6CXK3_KLULA

172. TAG lipase (1-18:1, 2-18:1, 3-18:0), lipid particle (No3)
   0.00015579 prot_Q6CX94 [cytoplasm] + pmet_r_3294 [lipid particle] -> H+ [lipid particle] + stearate [lipid particle] + diglyceride (1-18:1, 2-18:1) [lipid particle]
   Genes: Q6CX94_KLULA

173. TAG lipase (1-18:1, 2-18:1, 3-18:1), lipid particle (arm)
   triglyceride (1-18:1, 2-18:1, 3-18:1) + H2O -> pmet_r_3295  (lipid particle)
   Genes: Q6CM48_KLULA or Q6CXK3_KLULA or Q6CX94_KLULA

174. TAG lipase (1-18:1, 2-18:1, 3-18:1), lipid particle (No1)
   0.00015579 prot_Q6CM48 [cytoplasm] + pmet_r_3295 [lipid particle] -> H+ [lipid particle] + oleate [lipid particle] + diglyceride (1-18:1, 2-18:1) [lipid particle]
   Genes: Q6CM48_KLULA

175. TAG lipase (1-18:1, 2-18:1, 3-18:1), lipid particle (No2)
   0.00015579 prot_Q6CXK3 [cytoplasm] + pmet_r_3295 [lipid particle] -> H+ [lipid particle] + oleate [lipid particle] + diglyceride (1-18:1, 2-18:1) [lipid particle]
   Genes: Q6CXK3_KLULA

176. TAG lipase (1-18:1, 2-18:1, 3-18:1), lipid particle (No3)
   0.00015579 prot_Q6CX94 [cytoplasm] + pmet_r_3295 [lipid particle] -> H+ [lipid particle] + oleate [lipid particle] + diglyceride (1-18:1, 2-18:1) [lipid particle]
   Genes: Q6CX94_KLULA

177. PC phospholipase A2 (1-16:0, 2-16:1), lipid particle (No1)
   H2O [lipid particle] + phosphatidylcholine (1-16:0, 2-16:1) [lipid particle] + 0.00015579 prot_Q6CXK3 [cytoplasm] -> H+ [lipid particle] + palmitoleate [lipid particle] + 1-acylglycerophosphocholine (16:0) [lipid particle]
   Genes: Q6CXK3_KLULA

178. PC phospholipase A2 (1-16:1, 2-16:1), lipid particle (No1)
   H2O [lipid particle] + phosphatidylcholine (1-16:1, 2-16:1) [lipid particle] + 0.00015579 prot_Q6CXK3 [cytoplasm] -> H+ [lipid particle] + palmitoleate [lipid particle] + 1-acylglycerophosphocholine (16:1) [lipid particle]
   Genes: Q6CXK3_KLULA

179. PC phospholipase A2 (1-18:0, 2-16:1), lipid particle (No1)
   H2O [lipid particle] + phosphatidylcholine (1-18:0, 2-16:1) [lipid particle] + 0.00015579 prot_Q6CXK3 [cytoplasm] -> H+ [lipid particle] + palmitoleate [lipid particle] + 1-acylglycerophosphocholine (18:0) [lipid particle]
   Genes: Q6CXK3_KLULA

180. PC phospholipase A2 (1-18:1, 2-16:1), lipid particle (No1)
   H2O [lipid particle] + phosphatidylcholine (1-18:1, 2-16:1) [lipid particle] + 0.00015579 prot_Q6CXK3 [cytoplasm] -> H+ [lipid particle] + palmitoleate [lipid particle] + 1-acylglycerophosphocholine (18:1) [lipid particle]
   Genes: Q6CXK3_KLULA

181. PC phospholipase A2 (1-16:0, 2-18:1), lipid particle (No1)
   H2O [lipid particle] + phosphatidylcholine (1-16:0, 2-18:1) [lipid particle] + 0.00015579 prot_Q6CXK3 [cytoplasm] -> H+ [lipid particle] + oleate [lipid particle] + 1-acylglycerophosphocholine (16:0) [lipid particle]
   Genes: Q6CXK3_KLULA

182. PC phospholipase A2 (1-16:1, 2-18:1), lipid particle (No1)
   H2O [lipid particle] + phosphatidylcholine (1-16:1, 2-18:1) [lipid particle] + 0.00015579 prot_Q6CXK3 [cytoplasm] -> H+ [lipid particle] + oleate [lipid particle] + 1-acylglycerophosphocholine (16:1) [lipid particle]
   Genes: Q6CXK3_KLULA

183. PC phospholipase A2 (1-18:0, 2-18:1), lipid particle (No1)
   H2O [lipid particle] + phosphatidylcholine (1-18:0, 2-18:1) [lipid particle] + 0.00015579 prot_Q6CXK3 [cytoplasm] -> H+ [lipid particle] + oleate [lipid particle] + 1-acylglycerophosphocholine (18:0) [lipid particle]
   Genes: Q6CXK3_KLULA

184. PC phospholipase A2 (1-18:1, 2-18:1), lipid particle (No1)
   H2O [lipid particle] + phosphatidylcholine (1-18:1, 2-18:1) [lipid particle] + 0.00015579 prot_Q6CXK3 [cytoplasm] -> H+ [lipid particle] + oleate [lipid particle] + 1-acylglycerophosphocholine (18:1) [lipid particle]
   Genes: Q6CXK3_KLULA

185. PE phospholipase A2 (1-16:0, 2-16:1), lipid particle (No1)
   H2O [lipid particle] + phosphatidylethanolamine (1-16:0, 2-16:1) [lipid particle] + 0.00015579 prot_Q6CXK3 [cytoplasm] -> H+ [lipid particle] + palmitoleate [lipid particle] + 1-acylglycerophosphoethanolamine (16:0) [lipid particle]
   Genes: Q6CXK3_KLULA

186. PE phospholipase A2 (1-16:1, 2-16:1), lipid particle (No1)
   H2O [lipid particle] + phosphatidylethanolamine (1-16:1, 2-16:1) [lipid particle] + 0.00015579 prot_Q6CXK3 [cytoplasm] -> H+ [lipid particle] + palmitoleate [lipid particle] + 1-acylglycerophosphoethanolamine (16:1) [lipid particle]
   Genes: Q6CXK3_KLULA

187. PE phospholipase A2 (1-18:0, 2-16:1), lipid particle (No1)
   H2O [lipid particle] + phosphatidylethanolamine (1-18:0, 2-16:1) [lipid particle] + 0.00015579 prot_Q6CXK3 [cytoplasm] -> H+ [lipid particle] + palmitoleate [lipid particle] + 1-acylglycerophosphoethanolamine (18:0) [lipid particle]
   Genes: Q6CXK3_KLULA

188. PE phospholipase A2 (1-18:1, 2-16:1), lipid particle (No1)
   H2O [lipid particle] + phosphatidylethanolamine (1-18:1, 2-16:1) [lipid particle] + 0.00015579 prot_Q6CXK3 [cytoplasm] -> H+ [lipid particle] + palmitoleate [lipid particle] + 1-acylglycerophosphoethanolamine (18:1) [lipid particle]
   Genes: Q6CXK3_KLULA

189. PE phospholipase A2 (1-16:0, 2-18:1), lipid particle (No1)
   H2O [lipid particle] + phosphatidylethanolamine (1-16:0, 2-18:1) [lipid particle] + 0.00015579 prot_Q6CXK3 [cytoplasm] -> H+ [lipid particle] + oleate [lipid particle] + 1-acylglycerophosphoethanolamine (16:0) [lipid particle]
   Genes: Q6CXK3_KLULA

190. PE phospholipase A2 (1-16:1, 2-18:1), lipid particle (No1)
   H2O [lipid particle] + phosphatidylethanolamine (1-16:1, 2-18:1) [lipid particle] + 0.00015579 prot_Q6CXK3 [cytoplasm] -> H+ [lipid particle] + oleate [lipid particle] + 1-acylglycerophosphoethanolamine (16:1) [lipid particle]
   Genes: Q6CXK3_KLULA

191. PE phospholipase A2 (1-18:0, 2-18:1), lipid particle (No1)
   H2O [lipid particle] + phosphatidylethanolamine (1-18:0, 2-18:1) [lipid particle] + 0.00015579 prot_Q6CXK3 [cytoplasm] -> H+ [lipid particle] + oleate [lipid particle] + 1-acylglycerophosphoethanolamine (18:0) [lipid particle]
   Genes: Q6CXK3_KLULA

192. PE phospholipase A2 (1-18:1, 2-18:1), lipid particle (No1)
   H2O [lipid particle] + phosphatidylethanolamine (1-18:1, 2-18:1) [lipid particle] + 0.00015579 prot_Q6CXK3 [cytoplasm] -> H+ [lipid particle] + oleate [lipid particle] + 1-acylglycerophosphoethanolamine (18:1) [lipid particle]
   Genes: Q6CXK3_KLULA

193. acyl-CoA:sterol acyltransferase (oleoyl-CoA:episterol), ER membrane, EC 2.3.1.26
   oleoyl-CoA + episterol -> CoA + episteryl oleate  (endoplasmic reticulum membrane)
   Genes: Q6CTY2_KLULA

194. acyl-CoA:sterol acyltransferase (oleoyl-CoA:episterol), ER membrane (reversible), EC 2.3.1.26
   CoA + episteryl oleate -> oleoyl-CoA + episterol  (endoplasmic reticulum membrane)
   Genes: Q6CTY2_KLULA

195. acyl-CoA:sterol acyltransferase (oleoyl-CoA:ergosterol), ER membrane, EC 2.3.1.26
   oleoyl-CoA + ergosterol -> CoA + ergosteryl oleate  (endoplasmic reticulum membrane)
   Genes: Q6CTY2_KLULA

196. acyl-CoA:sterol acyltransferase (oleoyl-CoA:ergosterol), ER membrane (reversible), EC 2.3.1.26
   CoA + ergosteryl oleate -> oleoyl-CoA + ergosterol  (endoplasmic reticulum membrane)
   Genes: Q6CTY2_KLULA

197. acyl-CoA:sterol acyltransferase (oleoyl-CoA:fecosterol), ER membrane, EC 2.3.1.26
   oleoyl-CoA + fecosterol -> CoA + fecosteryl oleate  (endoplasmic reticulum membrane)
   Genes: Q6CTY2_KLULA

198. acyl-CoA:sterol acyltransferase (oleoyl-CoA:fecosterol), ER membrane (reversible), EC 2.3.1.26
   CoA + fecosteryl oleate -> oleoyl-CoA + fecosterol  (endoplasmic reticulum membrane)
   Genes: Q6CTY2_KLULA

199. acyl-CoA:sterol acyltransferase (oleoyl-CoA:lanosterol), ER membrane, EC 2.3.1.26
   oleoyl-CoA + lanosterol -> CoA + lanosteryl oleate  (endoplasmic reticulum membrane)
   Genes: Q6CTY2_KLULA

200. acyl-CoA:sterol acyltransferase (oleoyl-CoA:lanosterol), ER membrane (reversible), EC 2.3.1.26
   CoA + lanosteryl oleate -> oleoyl-CoA + lanosterol  (endoplasmic reticulum membrane)
   Genes: Q6CTY2_KLULA

201. acyl-CoA:sterol acyltransferase (oleoyl-CoA:zymosterol), ER membrane, EC 2.3.1.26
   oleoyl-CoA + zymosterol -> CoA + zymosteryl oleate  (endoplasmic reticulum membrane)
   Genes: Q6CTY2_KLULA

202. acyl-CoA:sterol acyltransferase (oleoyl-CoA:zymosterol), ER membrane (reversible), EC 2.3.1.26
   CoA + zymosteryl oleate -> oleoyl-CoA + zymosterol  (endoplasmic reticulum membrane)
   Genes: Q6CTY2_KLULA

203. diacylglycerol acyltransferase (1-16:0, 2-16:1, 3-18:1), ER membrane, EC 2.3.1.20, 2.3.1.22, 2.3.1.26
   oleoyl-CoA + diglyceride (1-16:0, 2-16:1) -> CoA + triglyceride (1-16:0, 2-16:1, 3-18:1)  (endoplasmic reticulum membrane)
   Genes: Q6CTY2_KLULA or Q6CKF1_KLULA

204. diacylglycerol acyltransferase (1-16:0, 2-18:1, 3-18:1), ER membrane, EC 2.3.1.20, 2.3.1.22, 2.3.1.26
   oleoyl-CoA + diglyceride (1-16:0, 2-18:1) -> CoA + triglyceride (1-16:0, 2-18:1, 3-18:1)  (endoplasmic reticulum membrane)
   Genes: Q6CTY2_KLULA or Q6CKF1_KLULA

205. diacylglycerol acyltransferase (1-16:1, 2-16:1, 3-18:1), ER membrane, EC 2.3.1.20, 2.3.1.22, 2.3.1.26
   oleoyl-CoA + diglyceride (1-16:1, 2-16:1) -> CoA + triglyceride (1-16:1, 2-16:1, 3-18:1)  (endoplasmic reticulum membrane)
   Genes: Q6CTY2_KLULA or Q6CKF1_KLULA

206. diacylglycerol acyltransferase (1-16:1, 2-18:1, 3-18:1), ER membrane, EC 2.3.1.20, 2.3.1.22, 2.3.1.26
   oleoyl-CoA + diglyceride (1-16:1, 2-18:1) -> CoA + triglyceride (1-16:1, 2-18:1, 3-18:1)  (endoplasmic reticulum membrane)
   Genes: Q6CTY2_KLULA or Q6CKF1_KLULA

207. diacylglycerol acyltransferase (1-18:0, 2-16:1, 3-18:1), ER membrane, EC 2.3.1.20, 2.3.1.22, 2.3.1.26
   oleoyl-CoA + diglyceride (1-18:0, 2-16:1) -> CoA + triglyceride (1-18:0, 2-16:1, 3-18:1)  (endoplasmic reticulum membrane)
   Genes: Q6CTY2_KLULA or Q6CKF1_KLULA

208. diacylglycerol acyltransferase (1-18:0, 2-18:1, 3-18:1), ER membrane, EC 2.3.1.20, 2.3.1.22, 2.3.1.26
   oleoyl-CoA + diglyceride (1-18:0, 2-18:1) -> CoA + triglyceride (1-18:0, 2-18:1, 3-18:1)  (endoplasmic reticulum membrane)
   Genes: Q6CTY2_KLULA or Q6CKF1_KLULA

209. diacylglycerol acyltransferase (1-18:1, 2-16:1, 3-18:1), ER membrane, EC 2.3.1.20, 2.3.1.22, 2.3.1.26
   oleoyl-CoA + diglyceride (1-18:1, 2-16:1) -> CoA + triglyceride (1-18:1, 2-16:1, 3-18:1)  (endoplasmic reticulum membrane)
   Genes: Q6CTY2_KLULA or Q6CKF1_KLULA

210. diacylglycerol acyltransferase (1-18:1, 2-18:1, 3-18:1), ER membrane, EC 2.3.1.20, 2.3.1.22, 2.3.1.26
   oleoyl-CoA + diglyceride (1-18:1, 2-18:1) -> CoA + triglyceride (1-18:1, 2-18:1, 3-18:1)  (endoplasmic reticulum membrane)
   Genes: Q6CTY2_KLULA or Q6CKF1_KLULA

211. acyl-CoA:sterol acyltransferase (palmitoleoyl-CoA:zymosterol), ER membrane, EC 2.3.1.26
   palmitoleoyl-CoA(4-) + zymosterol -> CoA + zymosteryl palmitoleate  (endoplasmic reticulum membrane)
   Genes: Q6CTY2_KLULA

212. acyl-CoA:sterol acyltransferase (palmitoleoyl-CoA:zymosterol), ER membrane (reversible), EC 2.3.1.26
   CoA + zymosteryl palmitoleate -> palmitoleoyl-CoA(4-) + zymosterol  (endoplasmic reticulum membrane)
   Genes: Q6CTY2_KLULA

213. acyl-CoA:sterol acyltransferase (palmitoleoyl-CoA:episterol), ER membrane, EC 2.3.1.26
   palmitoleoyl-CoA(4-) + episterol -> CoA + episteryl palmitoleate  (endoplasmic reticulum membrane)
   Genes: Q6CTY2_KLULA

214. acyl-CoA:sterol acyltransferase (palmitoleoyl-CoA:episterol), ER membrane (reversible), EC 2.3.1.26
   CoA + episteryl palmitoleate -> palmitoleoyl-CoA(4-) + episterol  (endoplasmic reticulum membrane)
   Genes: Q6CTY2_KLULA

215. acyl-CoA:sterol acyltransferase (palmitoleoyl-CoA:ergosterol), ER membrane, EC 2.3.1.26
   palmitoleoyl-CoA(4-) + ergosterol -> CoA + ergosteryl palmitoleate  (endoplasmic reticulum membrane)
   Genes: Q6CTY2_KLULA

216. acyl-CoA:sterol acyltransferase (palmitoleoyl-CoA:ergosterol), ER membrane (reversible), EC 2.3.1.26
   CoA + ergosteryl palmitoleate -> palmitoleoyl-CoA(4-) + ergosterol  (endoplasmic reticulum membrane)
   Genes: Q6CTY2_KLULA

217. acyl-CoA:sterol acyltransferase (palmitoleoyl-CoA:fecosterol), ER membrane, EC 2.3.1.26
   palmitoleoyl-CoA(4-) + fecosterol -> CoA + fecosteryl palmitoleate  (endoplasmic reticulum membrane)
   Genes: Q6CTY2_KLULA

218. acyl-CoA:sterol acyltransferase (palmitoleoyl-CoA:fecosterol), ER membrane (reversible), EC 2.3.1.26
   CoA + fecosteryl palmitoleate -> palmitoleoyl-CoA(4-) + fecosterol  (endoplasmic reticulum membrane)
   Genes: Q6CTY2_KLULA

219. acyl-CoA:sterol acyltransferase (palmitoleoyl-CoA:lanosterol), ER membrane, EC 2.3.1.26
   palmitoleoyl-CoA(4-) + lanosterol -> CoA + lanosteryl palmitoleate  (endoplasmic reticulum membrane)
   Genes: Q6CTY2_KLULA

220. acyl-CoA:sterol acyltransferase (palmitoleoyl-CoA:lanosterol), ER membrane (reversible), EC 2.3.1.26
   CoA + lanosteryl palmitoleate -> palmitoleoyl-CoA(4-) + lanosterol  (endoplasmic reticulum membrane)
   Genes: Q6CTY2_KLULA

221. diacylglycerol acyltransferase (1-16:0, 2-16:1, 3-16:1), ER membrane, EC 2.3.1.20, 2.3.1.22, 2.3.1.26
   palmitoleoyl-CoA(4-) + diglyceride (1-16:0, 2-16:1) -> CoA + triglyceride (1-16:0, 2-16:1, 3-16:1)  (endoplasmic reticulum membrane)
   Genes: Q6CTY2_KLULA or Q6CKF1_KLULA

222. diacylglycerol acyltransferase (1-16:0, 2-18:1, 3-16:1), ER membrane, EC 2.3.1.20, 2.3.1.22, 2.3.1.26
   palmitoleoyl-CoA(4-) + diglyceride (1-16:0, 2-18:1) -> CoA + triglyceride (1-16:0, 2-18:1, 3-16:1)  (endoplasmic reticulum membrane)
   Genes: Q6CTY2_KLULA or Q6CKF1_KLULA

223. diacylglycerol acyltransferase (1-16:1, 2-16:1, 3-16:1), ER membrane, EC 2.3.1.20, 2.3.1.22, 2.3.1.26
   palmitoleoyl-CoA(4-) + diglyceride (1-16:1, 2-16:1) -> CoA + triglyceride (1-16:1, 2-16:1, 3-16:1)  (endoplasmic reticulum membrane)
   Genes: Q6CTY2_KLULA or Q6CKF1_KLULA

224. diacylglycerol acyltransferase (1-16:1, 2-18:1, 3-16:1), ER membrane, EC 2.3.1.20, 2.3.1.22, 2.3.1.26
   palmitoleoyl-CoA(4-) + diglyceride (1-16:1, 2-18:1) -> CoA + triglyceride (1-16:1, 2-18:1, 3-16:1)  (endoplasmic reticulum membrane)
   Genes: Q6CTY2_KLULA or Q6CKF1_KLULA

225. diacylglycerol acyltransferase (1-18:0, 2-16:1, 3-16:1), ER membrane, EC 2.3.1.20, 2.3.1.22, 2.3.1.26
   palmitoleoyl-CoA(4-) + diglyceride (1-18:0, 2-16:1) -> CoA + triglyceride (1-18:0, 2-16:1, 3-16:1)  (endoplasmic reticulum membrane)
   Genes: Q6CTY2_KLULA or Q6CKF1_KLULA

226. diacylglycerol acyltransferase (1-18:0, 2-18:1, 3-16:1), ER membrane, EC 2.3.1.20, 2.3.1.22, 2.3.1.26
   palmitoleoyl-CoA(4-) + diglyceride (1-18:0, 2-18:1) -> CoA + triglyceride (1-18:0, 2-18:1, 3-16:1)  (endoplasmic reticulum membrane)
   Genes: Q6CTY2_KLULA or Q6CKF1_KLULA

227. diacylglycerol acyltransferase (1-18:1, 2-16:1, 3-16:1), ER membrane, EC 2.3.1.20, 2.3.1.22, 2.3.1.26
   palmitoleoyl-CoA(4-) + diglyceride (1-18:1, 2-16:1) -> CoA + triglyceride (1-18:1, 2-16:1, 3-16:1)  (endoplasmic reticulum membrane)
   Genes: Q6CTY2_KLULA or Q6CKF1_KLULA

228. diacylglycerol acyltransferase (1-18:1, 2-18:1, 3-16:1), ER membrane, EC 2.3.1.20, 2.3.1.22, 2.3.1.26
   palmitoleoyl-CoA(4-) + diglyceride (1-18:1, 2-18:1) -> CoA + triglyceride (1-18:1, 2-18:1, 3-16:1)  (endoplasmic reticulum membrane)
   Genes: Q6CTY2_KLULA or Q6CKF1_KLULA